# Novobiocin biosynthesis - Candidatus Desulfofervidus auxilii
KEGG pathway daw00401
Organism: Candidatus Desulfofervidus auxilii (Prokaryotes > Bacteria > Thermodesulfobacteriota > Desulfofervidus)
Genes are placed on KEGG's reference pathway by orthology. The organism may not use every step.
Only part of this genome's gene assignments is listed here.
Class: Metabolism > Biosynthesis of other secondary metabolites

Reactions
- L-Tyrosine <=> 3-(4-Hydroxyphenyl)pyruvate. L-Tyrosine + 2-Oxoglutarate <=> 3-(4-Hydroxyphenyl)pyruvate + L-Glutamate (R00734, EC 2.6.1.1). Catalysed by aspartate aminotransferase: HS1_001378; aspartate aminotransferase: HS1_000135.
